Pathway: Pinene, camphor and geraniol degradation - Nonlabens tegetincola
KEGG pathway nsd00907
Organism: Nonlabens tegetincola (Prokaryotes > Bacteria > Bacteroidota > Nonlabens)
Genes are placed on KEGG's reference pathway by orthology. The organism may not use every step.
Only part of this genome's gene assignments is listed here.
Class: Metabolism > Metabolism of terpenoids and polyketides

## Reactions
3-Hydroxy-3-(4-methylpent-3-en-1-yl)glutaryl-CoA => 7-Methyl-3-oxo-6-octenoyl-CoA. 3-Hydroxy-3-(4-methylpent-3-en-1-yl)glutaryl-CoA <=> 7-Methyl-3-oxo-6-octenoyl-CoA + Acetate (R08090, EC 4.1.3.4). Catalysed by hydroxymethylglutaryl-CoA lyase: BST91_08480.
7-Methyl-3-oxo-6-octenoyl-CoA => 5-Methylhex-4-enoyl-CoA. 7-Methyl-3-oxo-6-octenoyl-CoA + CoA <=> 5-Methylhex-4-enoyl-CoA + Acetyl-CoA (R08091, EC 2.3.1.16). Catalysed by acetyl-CoA acyltransferase: BST91_03335.
5-Methyl-3-oxo-4-hexenoyl-CoA => 3-Methylcrotonyl-CoA. 5-Methyl-3-oxo-4-hexenoyl-CoA + CoA <=> 3-Methylcrotonyl-CoA + Acetyl-CoA (R08095, EC 2.3.1.16). Catalysed by acetyl-CoA acyltransferase: BST91_03335.
